Poly-(R)-3-hydroxybutanoate biosynthesis in Anaerococcus prevotii DSM 20548

Class: Biopolymer metabolism. Proteins placed by automatic annotation (unreviewed entries).

Other members. Genes: Apre_0113 (C7RFA4), Apre_0114 (C7RFA5)
